A KEGG organism pathway
Organism: Oscillatoria nigro-viridis (Prokaryotes > Bacteria > Cyanobacteriota > Phormidium)
Genes are placed on KEGG's reference pathway by orthology. The organism may not use every step.

Interactions and regulation (reference wiring, genes placed by orthology)
  Osc7112_1371 [iscS]/Osc7112_1888 [iscS] activates Osc7112_0880 [TST]/Osc7112_4127 [TST].
  Osc7112_5775 [moaD]/Osc7112_5777 [moaD] binds Osc7112_0410 [moeB]/Osc7112_1083 [moeZR].
  Osc7112_5775 [moaD]/Osc7112_5777 [moaD] activates Osc7112_2025 [MOCS2B].
  Osc7112_1371 [iscS]/Osc7112_1888 [iscS] activates Osc7112_0410 [moeB]/Osc7112_1083 [moeZR].

Genes
  Osc7112_1371: Cysteine desulfurase [K04487; EC 2.8.1.7]
  Osc7112_1888: Cysteine desulfurase [K04487; EC 2.8.1.7]
  Osc7112_0880: Rhodanese-like protein [K01011; EC 2.8.1.1, 2.8.1.2]
  Osc7112_4127: 3-mercaptopyruvate sulfurtransferase [K01011; EC 2.8.1.1, 2.8.1.2]
  Osc7112_4608: tRNA (5-methylaminomethyl-2-thiouridylate)-methyltransferase [K00566; EC 2.8.1.13]
  Osc7112_2025: molybdopterin synthase subunit MoaE [K03635; EC 2.8.1.12]
  Osc7112_1831: cyclic pyranopterin monophosphate synthase subunit MoaA [K03639; EC 4.1.99.22]
  Osc7112_5775: thiamine S protein [K03636]
  Osc7112_5777: molybdopterin synthase subunit MoaD [K03636]
  Osc7112_0410: UBA/THIF-type NAD/FAD binding protein [K21029; EC 2.7.7.80]
  Osc7112_1083: UBA/THIF-type NAD/FAD binding protein [K21147; EC 2.7.7.80, 2.7.7.-, 2.8.1.11, 2.8.1.-]
  Osc7112_0542: cyclic pyranopterin monophosphate synthase subunit MoaC [K03637; EC 4.6.1.17]
  Osc7112_1486: molybdenum cofactor synthesis domain protein [K03638; EC 2.7.7.75]
  Osc7112_3235: thiamine biosynthesis protein ThiS [K03154]

This pathway is Sulfur relay system - Oscillatoria nigro-viridis.
KEGG pathway oni04122
Class: Genetic Information Processing > Folding, sorting and degradation
